Organism: Corynebacterium kalinowskii. Proteins placed by automatic annotation (unreviewed entries).

Member: dTDP-4-dehydrorhamnose 3,5-epimerase (EC 5.1.3.13). Genes: rmlC (CKALI_10420, A0A6B8VVJ0)
  dTDP-4-dehydro-6-deoxy-alpha-D-glucose = dTDP-4-dehydro-beta-L-rhamnose [RHEA:16969]
Other members. Genes: rmlD (CKALI_09220, A0A6B8VI55)

Pathway: dTDP-L-rhamnose biosynthesis (carbohydrate biosynthesis) in Corynebacterium kalinowskii.
